Organism: Sphingobium herbicidovorans NBRC 16415. Proteins placed by automatic annotation (unreviewed entries).

Member: 3-deoxy-8-phosphooctulonate synthase (EC 2.5.1.55). Genes: kdsA (BV98_001920, A0A086PA37)
  D-arabinose 5-phosphate + phosphoenolpyruvate + H2O = 3-deoxy-alpha-D-manno-2-octulosonate-8-phosphate + phosphate [RHEA:14053]

Pathway: lipopolysaccharide biosynthesis (bacterial outer membrane biogenesis) in Sphingobium herbicidovorans NBRC 16415.
